Solute transport > carrier-mediated transport > VIT family > metal cation transporter (VIT)
Beta vulgaris, MapMan bin assignment (PLAZA 5.0)

Identifier: 24.2.12.1
Parent bin: Solute transport > carrier-mediated transport > VIT family

Genes assigned to this bin (1):
- EL10Ac8g20121
